Organism: Shewanella maritima. Proteins placed by automatic annotation (unreviewed entries).

Member: inosine kinase (EC 2.7.1.73). Genes: gsk (EXU30_17795, A0A411PL96)
  guanosine + ATP = GMP + ADP + H(+) [RHEA:27710]
  inosine + ATP = IMP + ADP + H(+) [RHEA:21140]

Pathway: GMP biosynthesis via salvage pathway (purine metabolism) in Shewanella maritima.
